Mycolicibacterium frederiksbergense LB 501T
===========================================

Carbohydrate-active enzymes of this genome, by CAZy family (locus or protein name [GenBank protein]).
Taxonomy ID: 117567
Lineage: cellular organisms; Bacteria; Bacillati; Actinomycetota; Actinomycetes; Mycobacteriales; Mycobacteriaceae; Mycolicibacterium
Glycoside Hydrolases (GH) in 45 proteins; GlycosylTransferases (GT) in 53 proteins; Carbohydrate Esterases (CE) in 23 proteins; Carbohydrate-Binding Modules (CBM) in 5 proteins

GH1
  EXE63_20440 [QIV82994.1]
GH3
  EXE63_13550 [QIV81795.1]
  EXE63_03430 [QIV80061.1]
GH5
  EXE63_26300 [QIV84001.1]
GH6
  EXE63_15565 [QIV85347.1]
GH13
  EXE63_24930 [QIV83765.1]
  EXE63_23840 [QIV83576.1]
  EXE63_30175 (TreY) [QIV84672.1]
  EXE63_28510 [QIV84383.1]
  EXE63_05640 [QIV80432.1]
  EXE63_12775 (TreS) [QIV81673.1]
GH15
  EXE63_25910 [QIV83931.1]
  EXE63_11980 [QIV81533.1]
GH16
  EXE63_30810 [QIV84782.1]
  EXE63_12090 [QIV85264.1]
  EXE63_30500 (fragment) [QIV85611.1]
GH26
  EXE63_03970 [QIV80157.1]
GH38
  EXE63_09700 [QIV81136.1]
GH39
  EXE63_27225 [QIV84161.1]
  EXE63_25050 [QIV83785.1]
  EXE63_07620 [QIV85173.1]
  EXE63_21830 [QIV85454.1]
  EXE63_12080 [QIV81550.1]
  EXE63_12085 [QIV81551.1]
  EXE63_15550 [QIV82130.1]
GH63
  EXE63_14825 [QIV82015.1]
GH76
  EXE63_11620 [QIV81471.1]
GH77
  EXE63_28110 (MalQ) [QIV84308.1]
GH130
  EXE63_10015 [QIV85221.1]
GH178
  EXE63_16325 [QIV82273.1]
GH183
  EXE63_19335 [QIV82799.1]
  EXE63_17365 [QIV85376.1]
GHnc
  EXE63_25285 [QIV83823.1]
  EXE63_25290 [QIV85514.1]
  EXE63_23130 [QIV83456.1]
  EXE63_21540 [QIV85448.1]
  EXE63_26390 [QIV85535.1]
  EXE63_27925 [QIV84277.1]
  EXE63_01205 [QIV79687.1]
  EXE63_02715 [QIV80004.1]
  EXE63_15305 [QIV82088.1]
GT1
  EXE63_32135 [QIV85014.1]
  EXE63_20955 [QIV85435.1]
  EXE63_20400 [QIV82988.1]
  EXE63_30330 [QIV84698.1]
  EXE63_28455 [QIV84373.1]
GT2
  EXE63_30250 (fragment) [QIV84687.1]
  EXE63_30820 [QIV85617.1]
  EXE63_29545 [QIV84559.1]
  EXE63_30220 [QIV84681.1]
  EXE63_23470 [QIV83517.1]
  EXE63_09360 [QIV85212.1]
  EXE63_30805 [QIV85616.1]
  EXE63_30245 [QIV84686.1]
  EXE63_30850 [QIV84787.1]
  EXE63_03980 [QIV80159.1]
  EXE63_16825 [QIV82358.1]
  EXE63_09210 [QIV81042.1]
  EXE63_07610 [QIV80762.1]
  EXE63_09460 (MftF) [QIV81089.1]
  EXE63_16630 [QIV82326.1]
  EXE63_10555 [QIV81280.1]
GT4
  EXE63_26850 [QIV84098.1]
  EXE63_23050 (GlgA) [QIV83441.1]
  EXE63_10025 (fragment) [QIV85222.1]
  EXE63_31495 [QIV84903.1]
  EXE63_28640 [QIV84408.1]
  EXE63_09205 [QIV81041.1]
  EXE63_04335 [QIV80219.1]
  EXE63_05645 [QIV80433.1]
  EXE63_10230 [QIV81223.1]
  EXE63_10805 (MshA) [QIV81322.1]
  EXE63_12385 [QIV81604.1]
  EXE63_09800 [QIV81154.1]
  EXE63_13600 [QIV81803.1]
  EXE63_16315 [QIV82271.1]
  EXE63_07735 [QIV80782.1]
GT20
  EXE63_19280 [QIV82790.1]
GT28
  EXE63_26980 (MurG) [QIV84120.1]
GT35
  EXE63_23845 [QIV83577.1]
  EXE63_31555 [QIV84915.1]
GT39
  EXE63_21385 [QIV83156.1]
GT51
  EXE63_17995 [QIV82557.1]
  EXE63_14905 [QIV82030.1]
GT53
  EXE63_16715 [QIV82341.1]
  EXE63_16735 [QIV82343.1]
  EXE63_16720 [QIV82342.1]
GT81
  EXE63_23030 [QIV83437.1]
GT85
  EXE63_16740 (fragment) [QIV85364.1]
GT87
  EXE63_22810 [QIV83397.1]
  EXE63_26885 [QIV84105.1]
GT89
  EXE63_16645 [QIV85360.1]
GT119
  EXE63_26975 (FtsW) [QIV85542.1]
  EXE63_14555 [QIV81964.1]
CE1
  EXE63_32470 [QIV85075.1]
  EXE63_28490 [QIV84380.1]
  EXE63_28830 [QIV84443.1]
  EXE63_16650 [QIV82329.1]
  EXE63_16655 [QIV82330.1]
  EXE63_15820 [QIV82179.1]
  EXE63_05800 [QIV80458.1]
  EXE63_16660 [QIV82331.1]
CE4
  EXE63_19945 (PuuE) [QIV82906.1]
CE5
  EXE63_29265 [QIV85584.1]
  EXE63_26185 [QIV85531.1]
  EXE63_29020 [QIV84475.1]
  EXE63_29030 [QIV84477.1]
  EXE63_29040 [QIV85575.1]
  EXE63_08930 [QIV85206.1]
  EXE63_08940 [QIV80991.1]
  EXE63_10515 [QIV81273.1]
  EXE63_08945 [QIV80992.1]
  EXE63_08935 [QIV80990.1]
  EXE63_10095 [QIV81199.1]
CE9
  EXE63_05160 (NagA) [QIV80351.1]
CE14
  EXE63_22285 (McA) [QIV83303.1]
  EXE63_22855 (MshB) [QIV83404.1]
CBM48+GH13
  EXE63_23835 (GlgB) [QIV83575.1]
  EXE63_30180 (TreZ) [QIV84673.1]
  EXE63_30170 (GlgX) [QIV84671.1]
  EXE63_12745 (GlgX) [QIV81669.1]
CBM50
  EXE63_28145 [QIV84315.1]